Ergosterol biosynthesis in Neonectria ditissima

Class: Steroid metabolism. Proteins placed by automatic annotation (unreviewed entries).

Other members. Genes: AK830_g5229 (A0A0P7BM65)
